Cellular respiration > oxidative phosphorylation > ATP synthase complex > peripheral MF1 subcomplex > subunit alpha
Brassica rapa, MapMan bin assignment (PLAZA 5.0)

Identifier: 2.4.6.2.1
Parent bin: Cellular respiration > oxidative phosphorylation > ATP synthase complex > peripheral MF1 subcomplex

Genes assigned to this bin (1):
- BraSC77t46655Z
